A KEGG organism pathway
Organism: Spodoptera litura (tobacco cutworm) (Eukaryotes > Animals > Insects > Lepidoptera)
The steps and any description are KEGG's general ones. This genome's genes are matched to them by orthology.

Reaction sequence 1 (genes listed for only part of it):
1) D-Ribulose 1,5-bisphosphate => 2-Phosphoglycolate + 3-Phospho-D-glycerate. Reaction R03140. No gene is listed for this step.
2) 2-Phosphoglycolate => Glycolate. 2-Phosphoglycolate + H2O <=> Glycolate + Orthophosphate (R01334, EC 3.1.3.18). Catalysed by phosphoglycolate phosphatase: 111357376, 111363383.
3) Glycolate + Oxygen <=> Glyoxylate + Hydrogen peroxide (R00475, EC 1.1.3.15). Catalysed by (S)-2-hydroxy-acid oxidase: Hao (111353329).
4) Hydrogen peroxide => Oxygen. 2 Hydrogen peroxide <=> Oxygen + 2 H2O (R00009, EC 1.11.1.6). Catalysed by catalase: 111349406, 111349479, 111349616, 111349626, 111357576, 111357595, 111357613, 111357624, 111357659, 111357810, 111357812, 111357813, 111357814, 111357815, 111357818, 111357819, 111357821, 111357822, Cat (111360747).
5) From the product of step 3: Glyoxylate + L-Glutamate => 2-Oxoglutarate + Glycine. Glycine + 2-Oxoglutarate <=> Glyoxylate + L-Glutamate (R00372, EC 2.6.1.44). Catalysed by alanine-glyoxylate transaminase / (R)-3-amino-2-methylpropionate-pyruvate transaminase: 111359232; alanine-glyoxylate transaminase / serine-glyoxylate transaminase / serine-pyruvate transaminase: 111347767, 111348006.
- Alternative to step 5: Glyoxylate => Glycine. L-Alanine + Glyoxylate <=> Pyruvate + Glycine (R00369, EC 2.6.1.44). Catalysed by alanine-glyoxylate transaminase / (R)-3-amino-2-methylpropionate-pyruvate transaminase: 111359232; alanine-glyoxylate transaminase / serine-glyoxylate transaminase / serine-pyruvate transaminase: 111347767, 111348006.
6) Glycine => L-Serine. 5,10-Methylenetetrahydrofolate + Glycine + H2O <=> Tetrahydrofolate + L-Serine (R00945, EC 2.1.2.1). Catalysed by glycine hydroxymethyltransferase: Shmt (111359586).
7) L-Serine + Glyoxylate <=> Hydroxypyruvate + Glycine (R00588, EC 2.6.1.45). Catalysed by alanine-glyoxylate transaminase / serine-glyoxylate transaminase / serine-pyruvate transaminase: 111347767, 111348006.
8) Hydroxypyruvate => D-Glycerate. D-Glycerate + NAD+ <=> Hydroxypyruvate + NADH + H+ (R01388, EC 1.1.1.81). Catalysed by glyoxylate/hydroxypyruvate reductase: LOC111354083 (111354083). Alternatively: D-Glycerate + NADP+ <=> Hydroxypyruvate + NADPH + H+ (R01392, EC 1.1.1.79, 1.1.1.81). Catalysed by glyoxylate/hydroxypyruvate reductase: LOC111354083.
9) D-Glycerate => 3-Phospho-D-glycerate. Reaction R01514. No gene is listed for this step.
10) From the product of step 7: Glycine => Ammonia. Glycine + Tetrahydrofolate + NAD+ <=> 5,10-Methylenetetrahydrofolate + Ammonia + CO2 + NADH + H+ (R01221, EC 1.4.1.27). Catalysed by glycine cleavage system P protein (glycine dehydrogenase): 111349756; dihydrolipoyl dehydrogenase: DLDH (111349213); glycine cleavage system T protein (aminomethyltransferase): LOC111361827 (111361827); glycine cleavage system H protein: 111358759, 111361005, 111363823.

Reaction sequence 2 (genes listed for only part of it):
1) Acetyl-CoA + Oxaloacetate <=> Citrate. Citrate + CoA <=> Acetyl-CoA + H2O + Oxaloacetate (R00351, EC 2.3.3.1). Catalysed by citrate synthase: kdn (111360629).
2) Citrate <=> cis-Aconitate. Citrate <=> cis-Aconitate + H2O (R01325, EC 4.2.1.3). Catalysed by aconitate hydratase: 111359154, mAcon1 (111359296).
3) cis-Aconitate <=> Isocitrate. Isocitrate <=> cis-Aconitate + H2O (R01900, EC 4.2.1.3). Catalysed by aconitate hydratase: 111359154, mAcon1.
4) Isocitrate => Glyoxylate. Reaction R00479. No gene is listed for this step.
5) Acetyl-CoA + Glyoxylate => (S)-Malate. Reaction R00472 or R00473 then R10612. No gene is listed for this step.
6) (S)-Malate <=> Oxaloacetate. (S)-Malate + NAD+ <=> Oxaloacetate + NADH + H+ (R00342, EC 1.1.1.37). Catalysed by malate dehydrogenase: Mdh1 (111348413), 111356200; malate dehydrogenase: 111347848, 111348487, 111353739, 111358311, 111358396, Mdh2 (111359992).

Further reactions:
- Acetyl-CoA => Acetoacetyl-CoA. 2 Acetyl-CoA <=> CoA + Acetoacetyl-CoA (R00238, EC 2.3.1.9). Catalysed by acetyl-CoA C-acetyltransferase: 111357451, 111357547.
- Glycolate <=> Glyoxylate. Glycolate + NADP+ <=> Glyoxylate + NADPH + H+ (R00465, EC 1.1.1.79). Catalysed by glyoxylate/hydroxypyruvate reductase: LOC111354083.
- L-Glutamate => L-Glutamine. ATP + L-Glutamate + Ammonia <=> ADP + Orthophosphate + L-Glutamine (R00253, EC 6.3.1.2). Catalysed by glutamine synthetase: 111349750, 111351679, 111351680, 111360645, 111360907.
- Hydroxypyruvate <=> 2-Hydroxy-3-oxopropanoate (R01394, EC 5.3.1.22). Catalysed by hydroxypyruvate isomerase: Gip (111361833).
- D-Glycerate => 2-Phospho-D-glycerate. D-Glycerate + ATP <=> 2-Phospho-D-glycerate + ADP (R08572, EC 2.7.1.165). Catalysed by glycerate 2-kinase: 111357219.
- Acetate => Acetyl-CoA. ATP + Acetate + CoA <=> AMP + Diphosphate + Acetyl-CoA (R00235, EC 6.2.1.1). Catalysed by acetyl-CoA synthetase: AcCoAS (111360723).
- N-Formylderivatives => Formate. L-Formylkynurenine + H2O <=> Formate + L-Kynurenine (R01959, EC 3.5.1.9). Catalysed by arylformamidase: 111356790.

Compounds on the reference map, across all species:
Oxygen; CO2; Ammonia; Pyruvate; Acetyl-CoA; L-Glutamate; 2-Oxoglutarate; Hydrogen peroxide; Acetate; Oxaloacetate; Glycine; Succinate; Glyoxylate; Formate; L-Glutamine; L-Serine; Succinyl-CoA; Propanoyl-CoA; Glycerone phosphate; Butanoyl-CoA; (S)-Malate; Citrate; Glycolate; Hydroxypyruvate; 3-Phospho-D-glycerate; Oxalate; D-Glycerate; Glycolaldehyde; Isocitrate; Oxalyl-CoA; Acetoacetyl-CoA; cis-Aconitate; meso-Tartaric acid; 2-Phospho-D-glycerate; (S)-Methylmalonyl-CoA; Formyl-CoA; Crotonoyl-CoA; Pentanoyl-CoA; (R,R)-Tartaric acid; Dihydroxyfumarate; 2-Phosphoglycolate; 4-Hydroxy-2-oxoglutarate; 2-Hydroxy-3-oxopropanoate; D-Ribulose 1,5-bisphosphate; (R)-Methylmalonyl-CoA; Ethylene glycol; Mesaconate; 3-Ethylmalate; 3-Oxalomalate; 3-Propylmalate; Formyl phosphate; 2-Hydroxy-3-oxoadipate; 2-Hydroxy-3-oxosuccinate; trans-2,3-Epoxysuccinate; (R)-3-Hydroxybutanoyl-CoA; L-threo-3-Methylaspartate; L-Malyl-CoA; L-erythro-3-Methylmalyl-CoA; 2-Methylfumaryl-CoA; N-Formylderivatives; (2S)-Ethylmalonyl-CoA; (2S)-Methylsuccinyl-CoA; (2R)-Ethylmalonyl-CoA; D-Ribulose 1-phosphate

Name of this pathway: Glyoxylate and dicarboxylate metabolism - Spodoptera litura (tobacco cutworm)
KEGG pathway sliu00630
Class: Metabolism > Carbohydrate metabolism

Modules complete in this genome:
- Glycine cleavage system (M00621)

Related pathways:
- Glycolysis / Gluconeogenesis; Citrate cycle (TCA cycle); Pentose phosphate pathway; Ascorbate and aldarate metabolism; Fatty acid degradation; Purine metabolism; Alanine, aspartate and glutamate metabolism; Glycine, serine and threonine metabolism; Pyruvate metabolism; Vitamin B6 metabolism; Nitrogen metabolism
